C5-Branched dibasic acid metabolism - Sulfidibacter corallicola
KEGG pathway scor00660
Organism: Sulfidibacter corallicola (Prokaryotes > Bacteria > Acidobacteriota > Sulfidibacter)
Projected from a reference pathway through KEGG orthologs, so not all of it need apply to this organism.
Class: Metabolism > Carbohydrate metabolism

## Isoleucine biosynthesis, pyruvate => 2-oxobutanoate (module M00535, partly present)
(1) Pyruvate => (R)-2-Methylmalate. Reaction R07399. No gene is listed for this step.
(2) (R)-2-Methylmalate <=> 2-Methylmaleate. (R)-2-Methylmalate <=> 2-Methylmaleate + H2O (R03896, EC 4.2.1.35). Catalysed by 3-isopropylmalate/(R)-2-methylmalate dehydratase large subunit: leuC (J3U87_06715); 3-isopropylmalate/(R)-2-methylmalate dehydratase small subunit: leuD (J3U87_06710).
(3) 2-Methylmaleate <=> D-erythro-3-Methylmalate. 2-Methylmaleate + H2O <=> D-erythro-3-Methylmalate (R03898, EC 4.2.1.35). Catalysed by 3-isopropylmalate/(R)-2-methylmalate dehydratase large subunit: leuC; 3-isopropylmalate/(R)-2-methylmalate dehydratase small subunit: leuD.
(4) D-erythro-3-Methylmalate <=> 2-Oxobutanoate. 2-Oxobutanoate + CO2 + NADH + H+ <=> D-erythro-3-Methylmalate + NAD+ (R00994, EC 1.1.1.85). Catalysed by 3-isopropylmalate dehydrogenase: leuB (J3U87_06705).

## Further reactions
- Pyruvate => (S)-2-Acetolactate. (S)-2-Acetolactate + CO2 <=> 2 Pyruvate (R00226, EC 2.2.1.6). Catalysed by acetolactate synthase I/II/III large subunit: J3U87_07535; acetolactate synthase II small subunit: ilvM (J3U87_07540).
- Itaconate <=> Itaconyl-CoA. ATP + Itaconate + CoA <=> ADP + Orthophosphate + Itaconyl-CoA (R02404, EC 6.2.1.5). Catalysed by succinyl-CoA synthetase alpha subunit: sucD (J3U87_30400); succinyl-CoA synthetase beta subunit: sucC (J3U87_30395).
